4 hydroxyphenylacetate catabolism in Mycobacterium brumae
Subsystem of EMBL GEMs Mycobacterium brumae, a genome-scale metabolic model of Mycobacterium brumae. It holds 4 reactions and 1 gene.
The model file names no subsystems; reactions are grouped by the subsystem or pathway that their identifiers have in BiGG, VMH, KEGG or MetaCyc, so a group may be only a fragment of its pathway.

1. 4 hydroxyphenylacetate 3 monooxygenase FADH2, EC 1.14.14.9
   FADH2 + O2 + 4-Hydroxyphenylacetate => FAD + H2O + 3-4-Dihydroxyphenylacetate  (cytosol)

2. 3 4 dihydroxyphenylacetate 2 3 dioxygenase, EC 1.13.11.15
   O2 + 3-4-Dihydroxyphenylacetate => H+ + 2-Hydroxy-5-carboxymethylmuconate-Semialdehyde  (cytosol)

3. 5 carboxymethyl 2 hydroxymuconate delta isomerase, EC 5.3.3.10
   5-Carboxymethyl-2-hydroxymuconate => 5-Carboxy-2-oxohept-3-enedioate  (cytosol)

4. 5 carboxy 2 oxohept 3 enedioate decarboxylation
   H+ + 5-Carboxy-2-oxohept-3-enedioate => CO2 + 2-Hydroxyhepta-2-4-dienedioate  (cytosol)
   Genes: WP_090585467.1